L-histidine biosynthesis in Gillisia limnaea DSM 15749

Class: Amino-acid biosynthesis. Proteins placed by automatic annotation (unreviewed entries).

Sub-pathway: L-histidine from 5-phospho-alpha-D-ribose 1-diphosphate
Step 1 of 9: ATP phosphoribosyltransferase (EC 2.4.2.17). Genes: hisG (Gilli_0113, H2BQV2)
  1-(5-phospho-beta-D-ribosyl)-ATP + diphosphate = 5-phospho-alpha-D-ribose 1-diphosphate + ATP [RHEA:18473]
Step 3 of 9: phosphoribosyl-AMP cyclohydrolase (EC 3.5.4.19); phosphoribosyl-ATP diphosphatase (EC 3.6.1.31). Genes: hisI (Gilli_0106, H2BQU5)
  1-(5-phospho-beta-D-ribosyl)-5'-AMP + H2O = 1-(5-phospho-beta-D-ribosyl)-5-[(5-phospho-beta-D-ribosylamino)methylideneamino]imidazole-4-carboxamide [RHEA:20049]
  1-(5-phospho-beta-D-ribosyl)-ATP + H2O = 1-(5-phospho-beta-D-ribosyl)-5'-AMP + diphosphate + H(+) [RHEA:22828]
Step 4 of 9: 1-(5-phosphoribosyl)-5-[(5-phosphoribosylamino)methylideneamino]imidazole-4-carboxamide isomerase (EC 5.3.1.16). Genes: hisA (Gilli_0108, H2BQU7)
  1-(5-phospho-beta-D-ribosyl)-5-[(5-phospho-beta-D-ribosylamino)methylideneamino]imidazole-4-carboxamide = 5-[(5-phospho-1-deoxy-D-ribulos-1-ylimino)methylamino]-1-(5-phospho-beta-D-ribosyl)imidazole-4-carboxamide [RHEA:15469]
Step 5 of 9: imidazole glycerol-phosphate synthase (EC 4.3.2.10). Genes: hisF (Gilli_0107, H2BQU6)
  5-[(5-phospho-1-deoxy-D-ribulos-1-ylimino)methylamino]-1-(5-phospho-beta-D-ribosyl)imidazole-4-carboxamide + L-glutamine = D-erythro-1-(imidazol-4-yl)glycerol 3-phosphate + 5-amino-1-(5-phospho-beta-D-ribosyl)imidazole-4-carboxamide + L-glutamate + H(+) [RHEA:24793]
Step 5 of 9: imidazole glycerol-phosphate synthase (EC 4.3.2.10); glutaminase (EC 3.5.1.2). Genes: hisH (Gilli_0109, H2BQU8)
  5-[(5-phospho-1-deoxy-D-ribulos-1-ylimino)methylamino]-1-(5-phospho-beta-D-ribosyl)imidazole-4-carboxamide + L-glutamine = D-erythro-1-(imidazol-4-yl)glycerol 3-phosphate + 5-amino-1-(5-phospho-beta-D-ribosyl)imidazole-4-carboxamide + L-glutamate + H(+) [RHEA:24793]
  L-glutamine + H2O = L-glutamate + NH4(+) [RHEA:15889]
Step 6 of 9: imidazoleglycerol-phosphate dehydratase (EC 4.2.1.19); histidinol-phosphatase (EC 3.1.3.15). Genes: hisB (Gilli_0110, H2BQU9)
  D-erythro-1-(imidazol-4-yl)glycerol 3-phosphate = 3-(imidazol-4-yl)-2-oxopropyl phosphate + H2O [RHEA:11040]
  L-histidinol phosphate + H2O = L-histidinol + phosphate [RHEA:14465]
Step 7 of 9: histidinol-phosphate transaminase (EC 2.6.1.9). Genes: hisC (Gilli_0111, H2BQV0)
  L-histidinol phosphate + 2-oxoglutarate = 3-(imidazol-4-yl)-2-oxopropyl phosphate + L-glutamate [RHEA:23744]
Step 9 of 9: histidinol dehydrogenase (EC 1.1.1.23). Genes: hisD (Gilli_0112, H2BQV1)
  L-histidinol + 2 NAD(+) + H2O = L-histidine + 2 NADH + 3 H(+) [RHEA:20641]
